Organism: Phyllostachys edulis
Source: MapMan bin assignment (PLAZA 5.0)

Genes assigned to this bin (7):
PH02Gene33691 PH02Gene47230 PH02Gene19331 PH02Gene38006 PH02Gene35943 PH02Gene15163 PH02Gene35942

MapMan bin: Vesicle trafficking > endocytic trafficking > ESCRT-mediated sorting > ESCRT-III complex > component VPS2/CHMP2
Identifier: 22.4.1.3.3
Parent bin: Vesicle trafficking > endocytic trafficking > ESCRT-mediated sorting > ESCRT-III complex
